Clusters of the STRING functional association network
Organism: Pristionchus pacificus

Cysteine metabolic process: WBGene00273954, WBGene00273223, WBGene00097575, WBGene00104153, WBGene00118172
L-serine biosynthetic process, and Cysteine synthase activity: WBGene00090652, WBGene00092630, WBGene00093733, WBGene00098734, WBGene00107863
Methyltransferase domain, and Methionine adenosyltransferase activity: WBGene00274492, WBGene00278328, WBGene00281814, WBGene00092476, WBGene00095626, WBGene00109733
Mixed, incl. Galactose metabolism, and Biosynthesis of the N-glycan precursor (dolichol lipid-linked oligosaccharide, LLO) and transfer to a nascent protein: WBGene00203317, WBGene00204505, WBGene00272032, WBGene00272820, WBGene00274683, WBGene00274675, WBGene00275366, WBGene00276866, WBGene00276161, WBGene00276000, WBGene00276045, WBGene00276767, WBGene00276960, WBGene00278532, WBGene00277870, WBGene00278165, WBGene00278760, WBGene00282676, WBGene00284181, WBGene00089604, WBGene00091144, WBGene00091633, WBGene00095582, WBGene00095990, WBGene00096064, WBGene00097818, WBGene00098047, WBGene00098999, WBGene00099278, WBGene00100411, WBGene00100718, WBGene00103230, WBGene00103532, WBGene00104188, WBGene00104889, WBGene00104955, WBGene00105521, WBGene00106043, WBGene00106864, WBGene00106915, WBGene00108300, WBGene00108301, WBGene00108724, WBGene00108897, WBGene00109085, WBGene00109372, WBGene00110514, WBGene00110516, WBGene00111171, WBGene00111229, WBGene00111239, WBGene00111603, WBGene00112254, WBGene00114120, WBGene00115045, WBGene00116881, WBGene00117901, WBGene00118420
Galactose catabolism, and Biosynthesis of the N-glycan precursor (dolichol lipid-linked oligosaccharide, LLO) and transfer to a nascent protein: WBGene00203317, WBGene00204505, WBGene00272820, WBGene00274683, WBGene00274675, WBGene00275366, WBGene00276866, WBGene00276161, WBGene00276000, WBGene00276045, WBGene00276767, WBGene00276960, WBGene00278532, WBGene00277870, WBGene00278165, WBGene00278760, WBGene00282676, WBGene00284181, WBGene00089604, WBGene00091144, WBGene00095582, WBGene00095990, WBGene00097818, WBGene00098047, WBGene00098999, WBGene00099278, WBGene00100411, WBGene00103230, WBGene00103532, WBGene00104188, WBGene00104955, WBGene00106864, WBGene00106915, WBGene00108724, WBGene00108897, WBGene00109085, WBGene00109372, WBGene00110514, WBGene00110516, WBGene00111171, WBGene00111229, WBGene00111239, WBGene00111603, WBGene00112254, WBGene00115045, WBGene00116881, WBGene00117901, WBGene00118420
Mixed, incl. Galactose catabolism, and Nucleotide-sugar metabolic process: WBGene00203317, WBGene00204505, WBGene00272820, WBGene00274683, WBGene00274675, WBGene00275366, WBGene00276866, WBGene00276161, WBGene00276000, WBGene00276045, WBGene00276767, WBGene00276960, WBGene00278532, WBGene00278760, WBGene00282676, WBGene00284181, WBGene00089604, WBGene00091144, WBGene00095582, WBGene00095990, WBGene00097818, WBGene00098047, WBGene00098999, WBGene00099278, WBGene00100411, WBGene00103230, WBGene00103532, WBGene00104188, WBGene00104955, WBGene00106864, WBGene00106915, WBGene00108724, WBGene00108897, WBGene00109085, WBGene00109372, WBGene00110514, WBGene00110516, WBGene00111171, WBGene00111229, WBGene00111239, WBGene00116881, WBGene00117901, WBGene00118420
Galactose catabolism, and Glucan biosynthetic process: WBGene00203317, WBGene00204505, WBGene00272820, WBGene00274683, WBGene00274675, WBGene00276866, WBGene00276161, WBGene00276000, WBGene00276045, WBGene00278532, WBGene00278760, WBGene00284181, WBGene00095990, WBGene00097818, WBGene00098047, WBGene00100411, WBGene00103532, WBGene00104188, WBGene00106915, WBGene00108897, WBGene00109085, WBGene00110514, WBGene00110516, WBGene00111171, WBGene00111229, WBGene00111239, WBGene00116881, WBGene00118420
Galactose metabolic process, and Nucleotide-sugar metabolic process: WBGene00203317, WBGene00204505, WBGene00274683, WBGene00276866, WBGene00278532, WBGene00284181, WBGene00095990, WBGene00098047, WBGene00100411, WBGene00103532, WBGene00104188, WBGene00106915, WBGene00108897, WBGene00110514, WBGene00111171, WBGene00116881
Nucleotide-sugar metabolic process, and Galactose metabolic process: WBGene00203317, WBGene00204505, WBGene00095990, WBGene00098047, WBGene00100411, WBGene00104188, WBGene00106915, WBGene00108897, WBGene00110514, WBGene00111171, WBGene00116881
Mixed, incl. UDP-N-acetylglucosamine biosynthetic process, and Glucuronidation: WBGene00095990, WBGene00100411, WBGene00104188, WBGene00108897, WBGene00110514, WBGene00116881
Galactose metabolic process, and Glucuronidation: WBGene00203317, WBGene00204505, WBGene00098047, WBGene00106915, WBGene00111171
Glycogen metabolism: WBGene00274675, WBGene00276161, WBGene00276045, WBGene00278760, WBGene00097818, WBGene00109085, WBGene00110516, WBGene00111229, WBGene00111239, WBGene00118420
Glucan biosynthetic process: WBGene00276161, WBGene00109085, WBGene00110516, WBGene00111229, WBGene00111239
Synthesis of substrates in N-glycan biosythesis, and Glycosyl transferases group 1: WBGene00275366, WBGene00276767, WBGene00276960, WBGene00282676, WBGene00089604, WBGene00091144, WBGene00095582, WBGene00098999, WBGene00099278, WBGene00103230, WBGene00104955, WBGene00106864, WBGene00108724, WBGene00109372, WBGene00117901
Mixed, incl. MobA-like NTP transferase domain, and Glycosyl transferases group 1: WBGene00276767, WBGene00276960, WBGene00091144, WBGene00099278, WBGene00103230, WBGene00109372, WBGene00117901
Mixed, incl. Secreted protein acidic and rich in cysteine Ca binding region, and Dolichol-linked oligosaccharide biosynthetic process: WBGene00279114, WBGene00094276, WBGene00101209, WBGene00105891, WBGene00106343
Trehalose metabolic process, and Aamy_C: WBGene00272032, WBGene00091633, WBGene00104889, WBGene00105521, WBGene00106043, WBGene00108300, WBGene00108301
Pentose phosphate pathway, and Glycolysis: WBGene00272038, WBGene00272742, WBGene00272633, WBGene00272934, WBGene00274268, WBGene00274572, WBGene00275305, WBGene00275099, WBGene00276093, WBGene00276697, WBGene00276380, WBGene00278244, WBGene00279467, WBGene00278120, WBGene00279075, WBGene00280859, WBGene00282762, WBGene00284436, WBGene00284159, WBGene00091444, WBGene00092066, WBGene00093712, WBGene00093971, WBGene00096013, WBGene00096341, WBGene00098434, WBGene00101680, WBGene00102337, WBGene00104900, WBGene00105940, WBGene00106214, WBGene00107394, WBGene00107401, WBGene00108378, WBGene00110360, WBGene00110740, WBGene00112519, WBGene00115135, WBGene00117051
Pentose phosphate pathway, and Glycolysis: WBGene00272038, WBGene00272742, WBGene00272934, WBGene00274268, WBGene00274572, WBGene00275305, WBGene00275099, WBGene00276093, WBGene00276697, WBGene00276380, WBGene00278244, WBGene00278120, WBGene00282762, WBGene00284159, WBGene00091444, WBGene00092066, WBGene00093712, WBGene00093971, WBGene00096013, WBGene00096341, WBGene00098434, WBGene00101680, WBGene00102337, WBGene00104900, WBGene00105940, WBGene00106214, WBGene00107394, WBGene00107401, WBGene00108378, WBGene00110360, WBGene00110740, WBGene00112519, WBGene00115135, WBGene00117051
Pentose phosphate pathway, and ADP binding: WBGene00272038, WBGene00272934, WBGene00274572, WBGene00275305, WBGene00275099, WBGene00276093, WBGene00276380, WBGene00278120, WBGene00282762, WBGene00091444, WBGene00092066, WBGene00093712, WBGene00096013, WBGene00096341, WBGene00098434, WBGene00101680, WBGene00102337, WBGene00104900, WBGene00106214, WBGene00107401, WBGene00108378, WBGene00110360, WBGene00110740, WBGene00112519, WBGene00115135
Glycolysis, and Sugar-phosphatase activity: WBGene00272038, WBGene00274572, WBGene00275305, WBGene00276093, WBGene00276380, WBGene00282762, WBGene00091444, WBGene00092066, WBGene00096341, WBGene00102337, WBGene00108378, WBGene00112519, WBGene00115135
Glycolysis: WBGene00272038, WBGene00276380, WBGene00096341, WBGene00102337, WBGene00112519
Fructose 1,6-bisphosphate metabolic process, and Sugar-phosphatase activity: WBGene00275305, WBGene00091444, WBGene00092066, WBGene00108378, WBGene00115135
Pentose phosphate pathway: WBGene00275099, WBGene00278120, WBGene00093712, WBGene00096013, WBGene00098434, WBGene00101680, WBGene00104900, WBGene00106214, WBGene00107401, WBGene00110360, WBGene00110740
D-ribose metabolic process, and Ribose phosphate diphosphokinase complex: WBGene00275099, WBGene00098434, WBGene00101680, WBGene00104900, WBGene00107401, WBGene00110740
N-acetylglucosamine catabolic process, and Glucose binding: WBGene00276697, WBGene00278244, WBGene00105940, WBGene00107394, WBGene00117051
Mixed, incl. Fructose metabolism, and Acyl transferase domain: WBGene00273524, WBGene00276838, WBGene00276839, WBGene00115044, WBGene00117881
Mixed, incl. Amino acid salvage, and Acyl-CoA N-acyltransferase: WBGene00092541, WBGene00203357, WBGene00277828, WBGene00278484, WBGene00279192, WBGene00096752, WBGene00097523, WBGene00102630, WBGene00110073, WBGene00112165, WBGene00113134, WBGene00115952, WBGene00117795, OAZ_PRIPA
Amino acid salvage, and RAI1 like PD-(D/E)XK nuclease: WBGene00092541, WBGene00277828, WBGene00278484, WBGene00097523, WBGene00110073, WBGene00112165, WBGene00113134, WBGene00117795
Mixed, incl. Isoprenoid biosynthetic process, and Ketone biosynthetic process: WBGene00275798, WBGene00276378, WBGene00278601, WBGene00089566, WBGene00089969, WBGene00092309, WBGene00095263, WBGene00098448, WBGene00103550, WBGene00103712, WBGene00104011, WBGene00104022, WBGene00104896, WBGene00106288, WBGene00107079, WBGene00108223, WBGene00111356, WBGene00112296, WBGene00113453, WBGene00113457, WBGene00117136
Isoprenoid biosynthetic process, and FAD dependent oxidoreductase: WBGene00275798, WBGene00089969, WBGene00092309, WBGene00104011, WBGene00107079, WBGene00112296, WBGene00117136
Ketone biosynthetic process, and ABC1 atypical kinase-like domain: WBGene00278601, WBGene00089566, WBGene00095263, WBGene00103550, WBGene00103712, WBGene00104896, WBGene00106288, WBGene00108223, WBGene00113453, WBGene00113457
Extrinsic component of mitochondrial inner membrane: WBGene00278601, WBGene00089566, WBGene00103712, WBGene00104896, WBGene00106288
Carnitine metabolism, and L-arginine transmembrane transport: WBGene00205248, WBGene00276304, WBGene00277185, WBGene00280978, WBGene00282771, WBGene00281225, WBGene00283022, WBGene00091480, WBGene00099644, WBGene00117083, WBGene00117957
Acyl carnitine transport, and Medium-chain fatty acid-CoA ligase activity: WBGene00205248, WBGene00276304, WBGene00280978, WBGene00282771, WBGene00099644
Mixed, incl. Oxidoreductase activity, acting on paired donors, with oxidation of a pair of donors resulting in the reduction of molecular oxygen to two molecules of water, and snRNA processing: WBGene00202733, WBGene00203876, WBGene00272087, WBGene00272330, WBGene00272415, WBGene00272460, WBGene00275066, WBGene00276189, WBGene00276738, WBGene00277292, WBGene00277809, WBGene00278847, WBGene00277993, WBGene00277550, WBGene00279632, WBGene00278883, WBGene00279833, WBGene00089805, WBGene00090943, WBGene00091663, WBGene00091665, WBGene00091738, WBGene00092268, WBGene00092843, WBGene00095337, WBGene00097154, WBGene00097155, WBGene00099607, WBGene00099771, WBGene00099780, WBGene00100459, WBGene00101230, WBGene00101259, WBGene00102036, WBGene00102346, WBGene00102782, WBGene00107500, WBGene00108288, WBGene00110374, WBGene00110980, WBGene00112953, WBGene00113005, WBGene00113019, WBGene00113155, WBGene00113238, WBGene00114172, WBGene00114369, WBGene00115266, WBGene00116824, WBGene00116987, WBGene00117850, WBGene00118091, WBGene00118157, WBGene00118611
Mixed, incl. Oxidoreductase activity, acting on paired donors, with oxidation of a pair of donors resulting in the reduction of molecular oxygen to two molecules of water, and DSBA-like thioredoxin domain: WBGene00272087, WBGene00272330, WBGene00275066, WBGene00277809, WBGene00278847, WBGene00279632, WBGene00278883, WBGene00279833, WBGene00090943, WBGene00091663, WBGene00092268, WBGene00092843, WBGene00095337, WBGene00097155, WBGene00099607, WBGene00099771, WBGene00099780, WBGene00100459, WBGene00101230, WBGene00102346, WBGene00102782, WBGene00107500, WBGene00108288, WBGene00110374, WBGene00110980, WBGene00112953, WBGene00113005, WBGene00114172, WBGene00114369, WBGene00116987, WBGene00117850, WBGene00118091, WBGene00118611
Mixed, incl. Oxidoreductase activity, acting on paired donors, with oxidation of a pair of donors resulting in the reduction of molecular oxygen to two molecules of water, and DSBA-like thioredoxin domain: WBGene00272087, WBGene00272330, WBGene00275066, WBGene00278847, WBGene00279632, WBGene00278883, WBGene00279833, WBGene00090943, WBGene00091663, WBGene00092843, WBGene00095337, WBGene00097155, WBGene00099607, WBGene00099771, WBGene00099780, WBGene00100459, WBGene00101230, WBGene00107500, WBGene00108288, WBGene00110980, WBGene00112953, WBGene00113005, WBGene00114172, WBGene00114369, WBGene00116987, WBGene00117850, WBGene00118091, WBGene00118611
Mixed, incl. acyl-CoA desaturase activity, and DSBA-like thioredoxin domain: WBGene00272087, WBGene00272330, WBGene00278847, WBGene00279632, WBGene00278883, WBGene00279833, WBGene00090943, WBGene00097155, WBGene00099607, WBGene00099771, WBGene00099780, WBGene00100459, WBGene00101230, WBGene00107500, WBGene00108288, WBGene00110980, WBGene00112953, WBGene00113005, WBGene00114172, WBGene00116987, WBGene00117850, WBGene00118611
acyl-CoA desaturase activity, and Androgen biosynthesis: WBGene00272087, WBGene00272330, WBGene00278847, WBGene00279632, WBGene00278883, WBGene00279833, WBGene00090943, WBGene00097155, WBGene00099780, WBGene00101230, WBGene00107500, WBGene00108288, WBGene00110980, WBGene00112953, WBGene00114172, WBGene00117850
